MapMan bin: Photosynthesis > photophosphorylation > photosystem I > PS-I complex > component PsaN
Species: Helianthus annuus
Database: MapMan bin assignment (PLAZA 5.0)
Identifier: 1.1.4.2.14
Parent bin: Photosynthesis > photophosphorylation > photosystem I > PS-I complex

Genes assigned to this bin (1):
- HanXRQChr04g0107551
